Isopentenyl diphosphate biosynthesis via DXP pathway in Salipiger thiooxidans

Class: Isoprenoid biosynthesis. Proteins placed by automatic annotation (unreviewed entries).

Sub-pathway: isopentenyl diphosphate from 1-deoxy-D-xylulose 5-phosphate
Step 1 of 6: 1-deoxy-D-xylulose-5-phosphate reductoisomerase (EC 1.1.1.267). Genes: dxr (SAMN04488105_10921, A0A1G7GIF4)
  2-C-methyl-D-erythritol 4-phosphate + NADP(+) = 1-deoxy-D-xylulose 5-phosphate + NADPH + H(+) [RHEA:13717]
Step 3 of 6: 4-(cytidine 5'-diphospho)-2-C-methyl-D-erythritol kinase (EC 2.7.1.148). Genes: ispE (SAMN04488105_105297, A0A1G7EDQ4)
  4-CDP-2-C-methyl-D-erythritol + ATP = 4-CDP-2-C-methyl-D-erythritol 2-phosphate + ADP + H(+) [RHEA:18437]
Step 4 of 6: 2-C-methyl-D-erythritol 2,4-cyclodiphosphate synthase (EC 4.6.1.12); 2-C-methyl-D-erythritol 4-phosphate cytidylyltransferase (EC 2.7.7.60). Genes: ispDF (SAMN04488105_110212, A0A1G7HCC2)
  4-CDP-2-C-methyl-D-erythritol 2-phosphate = 2-C-methyl-D-erythritol 2,4-cyclic diphosphate + CMP [RHEA:23864]
  2-C-methyl-D-erythritol 4-phosphate + CTP + H(+) = 4-CDP-2-C-methyl-D-erythritol + diphosphate [RHEA:13429]
Step 5 of 6: (E)-4-hydroxy-3-methylbut-2-enyl-diphosphate synthase (flavodoxin) (EC 1.17.7.3). Genes: ispG (SAMN04488105_104178, A0A1G7DEK0)
  (2E)-4-hydroxy-3-methylbut-2-enyl diphosphate + oxidized [flavodoxin] + H2O + 2 H(+) = 2-C-methyl-D-erythritol 2,4-cyclic diphosphate + reduced [flavodoxin] [RHEA:43604]
Step 6 of 6: 4-hydroxy-3-methylbut-2-enyl diphosphate reductase (EC 1.17.7.4). Genes: ispH (SAMN04488105_11892, A0A1G7KJ40)
  dimethylallyl diphosphate + 2 oxidized [2Fe-2S]-[ferredoxin] + H2O = (2E)-4-hydroxy-3-methylbut-2-enyl diphosphate + 2 reduced [2Fe-2S]-[ferredoxin] + 2 H(+) [RHEA:24825]
  isopentenyl diphosphate + 2 oxidized [2Fe-2S]-[ferredoxin] + H2O = (2E)-4-hydroxy-3-methylbut-2-enyl diphosphate + 2 reduced [2Fe-2S]-[ferredoxin] + 2 H(+) [RHEA:24488]
